EMBL GEMs Desulfotomaculum geothermicum DSM 3669: Threonine and Lysine Metabolism
Organism: Desulfotomaculum geothermicum DSM 3669
14 reactions and 16 genes.
The model file names no subsystems; reactions are grouped by the subsystem or pathway that their identifiers have in BiGG, VMH, KEGG or MetaCyc, so a group may be only a fragment of its pathway.

reaction | equation | compartment | EC | gene rule | PMID
Aspartate kinase | L-Aspartate + ATP <-> 4-Phospho-L-aspartate + ADP | cytosol | 2.7.2.4 | WP_092481729.1 or WP_092482509.1 | -
Aspartate-semialdehyde dehydrogenase | L-Aspartate 4-semialdehyde + NADP+ + Phosphate <-> 4-Phospho-L-aspartate + H+ + NADPH | cytosol | 1.2.1.11 | WP_092482508.1 | -
L-allo-threonine dehydrogenase | L-Allo-threonine + NADP+ <-> L-2-Amino-3-oxobutanoate + H+ + NADPH | cytosol | 1.1.1.381 | - | -
Homoserine dehydrogenase (NADPH) | L-Homoserine + NADP+ <-> L-Aspartate 4-semialdehyde + H+ + NADPH | cytosol | 1.1.1.3 | WP_092481728.1 | -
Dihydrodipicolinate synthase | L-Aspartate 4-semialdehyde + Pyruvate -> 2,3-Dihydrodipicolinate + H+ + 2 H2O | cytosol | - | WP_092482282.1 or WP_092482510.1 | -
Dihydrodipicolinate reductase (NADPH) | 2,3-Dihydrodipicolinate + H+ + NADPH -> NADP+ + 2,3,4,5-Tetrahydrodipicolinate | cytosol | 1.3.1.26 | WP_092482573.1 | -
Tetrahydrodipicolinate succinylase | H2O + Succinyl-CoA + 2,3,4,5-Tetrahydrodipicolinate -> CoA + N-Succinyl-2-L-amino-6-oxoheptanedioate | cytosol | 2.3.1.117 | WP_092482730.1 or WP_092485493.1 | -
Succinyldiaminopimelate transaminase | 2-Oxoglutarate + N-Succinyl-LL-2,6-diaminoheptanedioate <-> L-Glutamate + N-Succinyl-2-L-amino-6-oxoheptanedioate | cytosol | 2.6.1.17 | WP_092482527.1 or WP_092483207.1 | -
Homoserine kinase | ATP + L-Homoserine -> ADP + H+ + O-Phospho-L-homoserine | cytosol | 2.7.1.39 | WP_092481851.1 | -
Threonine synthase | H2O + O-Phospho-L-homoserine -> Phosphate + L-Threonine | cytosol | 4.2.3.1 | WP_092485785.1 | -
Succinyl-diaminopimelate desuccinylase | H2O + N-Succinyl-LL-2,6-diaminoheptanedioate -> LL-2,6-Diaminoheptanedioate + Succinate | cytosol | 3.5.1.18 | - | -
Diaminopimelate epimerase | LL-2,6-Diaminoheptanedioate <-> Meso-2,6-Diaminoheptanedioate | cytosol | 5.1.1.7 | WP_092483107.1 | -
Diaminopimelate decarboxylase | Meso-2,6-Diaminoheptanedioate + H+ -> CO2 + L-Lysine | cytosol | 4.1.1.20 | WP_092484628.1 | -
Lysine decarboxylase | H+ + L-Lysine -> 1,5-Diaminopentane + CO2 | cytosol | 4.1.1.18 | WP_092482835.1 | -

Genes: WP_092482508.1, WP_092481729.1, WP_092482509.1, WP_092484628.1, WP_092483107.1, WP_092482573.1, WP_092482282.1, WP_092482510.1, WP_092481728.1, WP_092481851.1, WP_092482835.1, WP_092482527.1, WP_092483207.1, WP_092482730.1, WP_092485493.1, WP_092485785.1